Cell cycle organisation > cytokinesis > preprophase microtubule organization > microtubule-associated protein (MOR1)
Citrus clementina, MapMan bin assignment (PLAZA 5.0)

Identifier: 13.4.1.1
Parent bin: Cell cycle organisation > cytokinesis > preprophase microtubule organization

Genes assigned to this bin (1):
- LOC18051272 (protein MOR1)
